Naphthalene degradation in Paenibacillus senegalensis JC66
Subsystem of AGORA2 Paenibacillus senegalensis JC66, a genome-scale metabolic model of Paenibacillus senegalensis JC66, version 2.01. It holds 4 reactions and 2 genes.
Reactions are grouped by the subsystem they have in other AGORA2 strains.

reaction | equation | compartment | EC | gene rule | PMID
salicylate,NADH:oxygen oxidoreductase | 4-Hydroxymethylsalicylate + 2 H+ + NADH + O2 => 4-Hydroxymethylcatechol + CO2 + H2O + NAD+ | cytoplasm | 1.14.13.1 | PSHG_RS06325 | -
salicylate,NADH:oxygen oxidoreductase | 2 H+ + m-Cresotic acid + NADH + O2 => 4-Methylcatechol + CO2 + H2O + NAD+ | cytoplasm | 1.14.13.1 | PSHG_RS06325 | -
Spore photoproduct lyase (EC 4.1.99.-) | 2-Methylnaphthalene + Fumarate => Naphthyl-2-methyl-succinic acid | cytoplasm | 4.1.99.- | PSHG_RS14755 | -
salicylate,NADH:oxygen oxidoreductase | 3-Methylsalicylate + 2 H+ + NADH + O2 => 3-Methylcatechol + CO2 + H2O + NAD+ | cytoplasm | 1.14.13.1 | PSHG_RS06325 | -